Pentose and glucuronate interconversion in Mucilaginibacter ginkgonis

Class: Carbohydrate metabolism. Proteins placed by automatic annotation (unreviewed entries).

Member: mannonate dehydratase (EC 4.2.1.8). Genes: uxuA (GO620_003020, A0A6I4HYL3)
  D-mannonate = 2-dehydro-3-deoxy-D-gluconate + H2O [RHEA:20097]
Member: glucuronate isomerase (EC 5.3.1.12). Genes: uxaC (GO620_014945, A0A6I4I2J0)
  aldehydo-D-galacturonate = keto-D-tagaturonate [RHEA:27702]
  D-glucuronate = D-fructuronate [RHEA:13049]
